7,8-dihydroneopterin triphosphate biosynthesis in Pseudooceanicola nitratireducens

Class: Cofactor biosynthesis. Proteins placed by automatic annotation (unreviewed entries).

Sub-pathway: 7,8-dihydroneopterin triphosphate from GTP
Step 1 of 1: GTP cyclohydrolase I (EC 3.5.4.16). Genes: folE2 (SAMN05421762_1193, A0A1I1JTR3)
  GTP + H2O = 7,8-dihydroneopterin 3'-triphosphate + formate + H(+) [RHEA:17473]
